PHAs Metabolism in Rhodococcus zopfii NBRC 100606 JCM 9919
Subsystem of EMBL GEMs Rhodococcus zopfii NBRC 100606 JCM 9919, a genome-scale metabolic model of Rhodococcus zopfii NBRC 100606 JCM 9919. It holds 18 reactions and 3 genes.
The model file names no subsystems; reactions are grouped by the subsystem or pathway that their identifiers have in BiGG, VMH, KEGG or MetaCyc, so a group may be only a fragment of its pathway.

- (R)-3-Hydroxydodecanoyl-[acyl-carrier protein] + Coenzyme A ⇌ Acyl carrier protein + (R)-3-Hydroxydodecanoyl-CoA in the cytosol. 3 Hydroxyacyl ACPCoA Transacylase, no gene assigned.
- (R)-3-Hydroxyoctanoyl-[acyl-carrier protein] + Coenzyme A ⇌ Acyl carrier protein + (R)-Hydroxyoctanoyl-CoA in the cytosol. 3 Hydroxyacyl ACPCoA Transacylase, no gene assigned.
- (R)-Hydroxyoctanoyl-CoA + Medium-chain length Polyhydroxyalkanoate growing. → Coenzyme A + C8:0-Medium-chain length Polyhydroxyalkanoate. in the cytosol. PHAPC80, encoded by WP_072813064.1.
- Coenzyme A + C8:0-Medium-chain length Polyhydroxyalkanoate. → (R)-Hydroxyoctanoyl-CoA + Medium-chain length Polyhydroxyalkanoate growing. in the cytosol. DPHAPC80, encoded by WP_072813686.1.
- 3-Oxooctanoyl-CoA + H+ + Nicotinamide adenine dinucleotide phosphate - reduced ⇌ Nicotinamide adenine dinucleotide phosphate + (R)-Hydroxyoctanoyl-CoA in the cytosol. 3R  3 Hydroxyacyl CoANADP oxidoreductase (EC 1.1.1.36), encoded by WP_072810238.1.
- (R)-Hydroxydecanoyl-CoA + Medium-chain length Polyhydroxyalkanoate growing. → Coenzyme A + C10:0-Medium-chain length Polyhydroxyalkanoate. in the cytosol. PHAPC100, encoded by WP_072813064.1.
- Coenzyme A + C10:0-Medium-chain length Polyhydroxyalkanoate. → (R)-Hydroxydecanoyl-CoA + Medium-chain length Polyhydroxyalkanoate growing. in the cytosol. DPHAPC100, encoded by WP_072813686.1.
- (R)-3-Hydroxydodecanoyl-CoA + Medium-chain length Polyhydroxyalkanoate growing. → Coenzyme A + C12:0-Medium-chain length Polyhydroxyalkanoate. in the cytosol. PHAPC120, encoded by WP_072813064.1.
- Coenzyme A + C12:0-Medium-chain length Polyhydroxyalkanoate. → (R)-3-Hydroxydodecanoyl-CoA + Medium-chain length Polyhydroxyalkanoate growing. in the cytosol. DPHAPC120, encoded by WP_072813686.1.
- 3-Oxododecanoyl-CoA + H+ + Nicotinamide adenine dinucleotide phosphate - reduced ⇌ Nicotinamide adenine dinucleotide phosphate + (R)-3-Hydroxydodecanoyl-CoA in the cytosol. R  Hydroxyacyl CoANADP oxidoreductase, encoded by WP_072810238.1.
- (R)-Hydroxydodecanoyl-5-en-CoA + Medium-chain length Polyhydroxyalkanoate growing. → Coenzyme A + C12:1-Medium-chain length Polyhydroxyalkanoate. in the cytosol. PHAPC121, encoded by WP_072813064.1.
- Coenzyme A + C12:1-Medium-chain length Polyhydroxyalkanoate. → (R)-Hydroxydodecanoyl-5-en-CoA + Medium-chain length Polyhydroxyalkanoate growing. in the cytosol. DPHAPC121, encoded by WP_072813686.1.
- (R)-3-hydroxytetradecanoyl-coa + Medium-chain length Polyhydroxyalkanoate growing. → Coenzyme A + C14:0-Medium-chain length Polyhydroxyalkanoate. in the cytosol. PHAPC140, encoded by WP_072813064.1.
- Coenzyme A + C14:0-Medium-chain length Polyhydroxyalkanoate. → (R)-3-hydroxytetradecanoyl-coa + Medium-chain length Polyhydroxyalkanoate growing. in the cytosol. DPHAPC140, encoded by WP_072813686.1.
- (R)-3-hydroxy-cis-myristol-7-eoyl-CoA + Medium-chain length Polyhydroxyalkanoate growing. → Coenzyme A + C14:1-Medium-chain length Polyhydroxyalkanoate. in the cytosol. PHAPC141, encoded by WP_072813064.1.
- Coenzyme A + C14:1-Medium-chain length Polyhydroxyalkanoate. → (R)-3-hydroxy-cis-myristol-7-eoyl-CoA + Medium-chain length Polyhydroxyalkanoate growing. in the cytosol. DPHAPC141, encoded by WP_072813686.1.
- (R)-Hydroxyhexanoyl-CoA + Medium-chain length Polyhydroxyalkanoate growing. → Coenzyme A + C6:0-Medium-chain length Polyhydroxyalkanoate in the cytosol. PHAPC60, encoded by WP_072813064.1.
- Coenzyme A + C6:0-Medium-chain length Polyhydroxyalkanoate → (R)-Hydroxyhexanoyl-CoA + Medium-chain length Polyhydroxyalkanoate growing. in the cytosol. DPHAPC60, encoded by WP_072813686.1.